Integrated stress response (ISR) signaling pathway - Thermococcus gammatolerans
KEGG pathway tga04156
Organism: Thermococcus gammatolerans (Prokaryotes > Archaea > Methanobacteriota > Thermococcus)
Projected from a reference pathway through KEGG orthologs, so not all of it need apply to this organism.
Class: Cellular Processes > Cell growth and death

## Genes
* eIF2A (TGAM_0809): translation initiation factor 2 subunit 1 [K03237]
* eif2b (TGAM_2025): translation initiation factor 2 subunit 2 [K03238]
* eIF2G (TGAM_1286): translation initiation factor 2 subunit 3 [K03242]
* eIF-2BII (TGAM_1668): translation initiation factor eIF-2B subunit delta [K03680]
